Pathway: Basal transcription factors - Purpureocillium lilacinum
KEGG pathway plj03022
Organism: Purpureocillium lilacinum (Eukaryotes > Fungi > Ascomycetes > Sordariomycetes)
The steps and any description are KEGG's general ones. This genome's genes are matched to them by orthology.
Class: Genetic Information Processing > Transcription

Genes:
- PLICBS_004440 (28891265): transcription factor IIA subunit alpha [K03122]
- PLICBS_001108 (28882865): transcription initiation factor IIA small chain (TFIIA 13.5 kDa subunit) [K03123]
- PLICBS_007381 (28885859): transcription initiation factor IIB [K03124]
- PLICBS_006067 (28884865): TATA-box-binding protein [K03120]
- PLICBS_010038 (28892210): uncharacterized protein [K23358; EC 2.3.1.48]
- PLICBS_010079 (28892167): uncharacterized protein [K03128]
- PLICBS_007317 (28885799): uncharacterized protein [K03132]
- PLICBS_010258 (28891699): uncharacterized protein [K14649]
- PLICBS_007211 (28885679): uncharacterized protein [K14650]
- PLICBS_008013 (28889560): transcription initiation factor TFIID subunit 10 [K03134]
- PLICBS_006206 (28885028): transcription initiation factor TFIID subunit 5 [K03130]
- PLICBS_005507 (28884232): transcription initiation factor TFIID subunit 12 [K03126]
- PLICBS_009082 (28892918): uncharacterized protein [K03131]
- PLICBS_004463 (28891238): transcription initiation factor TFIID subunit 9 [K03133]
- PLICBS_005769 (28884522): uncharacterized protein [K03140]
- PLICBS_009763 (28890433): uncharacterized protein [K03135]
- PLICBS_008483 (28889043): uncharacterized protein [K03127]
- PLICBS_006357 (28893610): uncharacterized protein [K03136]
- PLICBS_001267 (90642618): uncharacterized protein [K03136]
- PLICBS_006098 (28884901): uncharacterized protein [K03137]
- PLICBS_004668 (28891012): uncharacterized protein [K03138]
- PLICBS_007190 (28885655): uncharacterized protein [K03139; EC 5.6.2.-]
- PLICBS_002335 (28887034): RNA polymerase II transcription factor B subunit 1 [K03141]
- PLICBS_008539 (28888976): uncharacterized protein [K03142]
- PLICBS_009272 (28888850): RNA polymerase II transcription factor B subunit 4 [K03143]
- PLICBS_005949 (28884736): RNA polymerase II transcription factor B 52 kDa subunit [K03144]
- PLICBS_002992 (28887760): transcription factor TFIIH complex ERCC-3 subunit [K10843; EC 5.6.2.4]
- PLICBS_002318 (28887015): DNA-dependent ATPase of the nucleotide excision repair factor 4 complex [K10844; EC 5.6.2.3]
- PLICBS_005013 (90642978): TFIIH complex subunit tfb5 [K10845]
- PLICBS_008710 (28889877): TFIIH complex serine/threonine-protein kinase subunit kin28 [K02202; EC 2.7.11.22, 2.7.11.23]
- PLICBS_009982 (28892267): TFIIH/NER complex subunit [K10842]
- PLICBS_005299 (28884022): uncharacterized protein [K06634]
